Heme O biosynthesis in Paludibaculum fermentans

Class: Porphyrin-containing compound metabolism. Proteins placed by automatic annotation (unreviewed entries).

Sub-pathway: heme O from protoheme
Step 1 of 1: heme o synthase (EC 2.5.1.141). Genes: cyoE (IRI77_19555, A0A7S7NK29)
  heme b + (2E,6E)-farnesyl diphosphate + H2O = Fe(II)-heme o + diphosphate [RHEA:28070]
